One subsystem of EMBL GEMs Fervidobacterium pennivorans DSM 9078, a genome-scale metabolic model of Fervidobacterium pennivorans DSM 9078: 4 reactions and 5 genes.
The model file names no subsystems; reactions are grouped by the subsystem or pathway that their identifiers have in BiGG, VMH, KEGG or MetaCyc, so a group may be only a fragment of its pathway.

- ATP + CO2 + Ammonium <-> ADP + Carbamoyl phosphate + 2 H+ in the cytosol. Carbamate kinase (EC 2.7.2.2), encoded by WP_014452535.1.
- CO2 + 5,10-Methylenetetrahydrofolate + Nicotinamide adenine dinucleotide - reduced + Ammonium -> Glycine + Nicotinamide adenine dinucleotide + 5,6,7,8-Tetrahydrofolate in the cytosol. GLYCL 2 (EC 2.1.2.10), encoded by WP_041263321.1.
- H+ + Nicotinamide adenine dinucleotide - reduced + 2 Nitric oxide -> H2O + Nitrous oxide + Nicotinamide adenine dinucleotide in the cytosol. NADH:flavorubredoxin oxidoreductase (EC 1.7.1.14), encoded by WP_014451232.1 and WP_014451256.1.
- H+ + Nitrous oxide + Nicotinamide adenine dinucleotide - reduced -> H2O + Nicotinamide adenine dinucleotide + Nitrogen in the cytosol. Nitrous oxide reductase (nadh) (EC 1.7.99.6), encoded by WP_041263480.1.

Subsystem: Nitrogen metabolism